Fatty acid biosynthesis in Methanosarcina vacuolata Z-761
Subsystem of KBase model GCF_000969905.1, a genome-scale metabolic model of Methanosarcina vacuolata Z-761. It holds 13 reactions and 5 genes.
The model file names no subsystems; reactions are grouped by the subsystem or pathway that their identifiers have in BiGG, VMH, KEGG or MetaCyc, so a group may be only a fragment of its pathway.

reaction | equation | compartment | EC | gene rule | PMID
biotin-carboxyl-carrier-protein:carbon-dioxide ligase (ADP-forming) | ATP + H2CO3 + Holo-[carboxylase] ⇌ ADP + Phosphate + H+ + Carboxybiotin-carboxyl-carrier protein | cytosol | 6.3.4.14 | MSVAZ_RS14655 | -
(3R)-3-Hydroxypalmitoyl-[acyl-carrier-protein]:NADP+ oxidoreductase | NADP + R-3-hydroxypalmitoyl-acyl-carrierprotein- ⇌ NADPH + 3-oxohexadecanoyl-acp | cytosol | 1.1.1.100, 2.3.1.85, 2.3.1.86 | MSVAZ_RS12925 and MSVAZ_RS12920 | -
(3R)-3-Hydroxydodecanoyl-[acyl-carrier-protein]:NADP+ oxidoreductase | NADP + D-3-Hydroxydodecanoyl-[acp] ⇌ NADPH + 3-oxododecanoyl-acp | cytosol | 1.1.1.100, 2.3.1.85, 2.3.1.86 | MSVAZ_RS12925 and MSVAZ_RS12920 | -
(3R)-3-Hydroxydecanoyl-[acyl-carrier-protein]:NADP+ oxidoreductase | NADP + (R)-3-Hydroxydecanoyl-[acyl-carrier protein] ⇌ NADPH + H+ + 3-oxodecanoyl-acp | cytosol | 1.1.1.100, 2.3.1.85, 2.3.1.86 | MSVAZ_RS12925 and MSVAZ_RS12920 | -
(3R)-3-Hydroxyhexanoyl-[acyl-carrier-protein]:NADP+ oxidoreductase | NADP + D-3-Hydroxyhexanoyl-[acp] ⇌ NADPH + 3-Oxohexanoyl-[acp] | cytosol | 1.1.1.100, 2.3.1.85, 2.3.1.86 | MSVAZ_RS12925 and MSVAZ_RS12920 | -
fatty-acid--CoA ligase (hexadecenoate), peroxisomal | ATP + CoA + hexadecenoate → PPi + AMP + Hexadecenoyl-CoA | cytosol | - | MSVAZ_RS10860 and MSVAZ_RS03545 | -
(3R)-3-Hydroxybutanoyl-[acyl-carrier protein]:NADP+ oxidoreductase | NADP + (R)-3-Hydroxybutanoyl-[acyl-carrier protein] ⇌ NADPH + Acetoacetyl-ACP | cytosol | 1.1.1.100, 2.3.1.85, 2.3.1.86 | MSVAZ_RS12925 and MSVAZ_RS12920 | -
FabH | CoA + CO2 + Acetoacetyl-ACP → Acetyl-CoA + Malonyl-acyl-carrierprotein- | cytosol | 2.3.1.180 | - | -
Palmitate:CoA ligase (AMP-forming) | ATP + CoA + Palmitate → PPi + AMP + H+ + Palmitoyl-CoA | cytosol | 6.2.1.3 | MSVAZ_RS10860 and MSVAZ_RS03545 | -
(3R)-3-Hydroxytetradecanoyl-[acyl-carrier-protein]:NADP+ oxidoreductase | NADP + HMA ⇌ NADPH + 3-oxotetradecanoyl-acp | cytosol | 1.1.1.100, 2.3.1.85, 2.3.1.86 | MSVAZ_RS12925 and MSVAZ_RS12920 | -
(3R)-3-Hydroxyoctanoyl-[acyl-carrier-protein]:NADP+ oxidoreductase | NADP + (R)-3-Hydroxyoctanoyl-[acyl-carrier protein] ⇌ NADPH + H+ + 3-oxooctanoyl-acp | cytosol | 1.1.1.100, 2.3.1.85, 2.3.1.86 | MSVAZ_RS12925 and MSVAZ_RS12920 | -
fatty-acyl-ACP synthase (n-C14:0ACP), mitochondrial | H2O + 2 NADP + CO2 + Myristoyl-ACP + ACP → 2 NADPH + 2 H+ + Dodecanoyl-ACP + Malonyl-acyl-carrierprotein- | cytosol | - | - | -
Myristicoyl-CoA desaturase (n-C14:0CoA -> n-C14:1CoA) | 2 H2O + NADP + Tetradecenoyl-CoA → NADPH + O2 + 2 H+ + Myristoyl-CoA | cytosol | - | - | -